GDP-alpha-D-mannose biosynthesis in Lonsdalea quercina

Class: Nucleotide-sugar biosynthesis. Proteins placed by automatic annotation (unreviewed entries).

Sub-pathway: GDP-alpha-D-mannose from alpha-D-mannose 1-phosphate (GTP route)
Step 1 of 1: mannose-1-phosphate guanylyltransferase (EC 2.7.7.13). Genes: SAMN02982996_00179 (A0A1H3VTA3), SAMN02982996_02256 (A0A1H4DDJ7)
  alpha-D-mannose 1-phosphate + GTP + H(+) = GDP-alpha-D-mannose + diphosphate [RHEA:15229]
